EMBL GEMs Francisella halioticida DSM 23729: Inorganic Ion Transport and Metabolism
Organism: Francisella halioticida DSM 23729
15 reactions and 12 genes.
The model file names no subsystems; reactions are grouped by the subsystem or pathway that their identifiers have in BiGG, VMH, KEGG or MetaCyc, so a group may be only a fragment of its pathway.

1. Arsenate reductase, EC 1.20.4.1
   Arsenate + 2 Reduced glutathione -> Arsenite + Oxidized glutathione + H2O  (cytosol)
   Genes: WP_088773021.1

2. Calcium / sodium antiporter (1:1)
   Calcium [cytosol] + Sodium [periplasm] <-> Sodium [cytosol] + Calcium [periplasm]

3. Chloride transport out via proton antiport (2:1) (periplasm)
   H+ [cytosol] + 2 Chloride [periplasm] -> 2 Chloride [cytosol] + H+ [periplasm]
   Genes: WP_088773410.1

4. Cobalt transport in via permease (no H+)
   Co2+ [periplasm] -> Co2+ [cytosol]

5. Copper transport in via permease (no H+)
   Cu2+ [periplasm] -> Cu2+ [cytosol]

6. Iron (II) transport via ABC system (periplasm)
   ATP [cytosol] + H2O [cytosol] + Fe2+ [periplasm] -> ADP [cytosol] + Fe2+ [cytosol] + H+ [cytosol] + Phosphate [cytosol]
   Genes: WP_088771652.1

7. Magnesium (Mg+2) transport in/out via proton antiport (periplasm)
   2 H+ [cytosol] + Magnesium [periplasm] <-> Magnesium [cytosol] + 2 H+ [periplasm]

8. Molybdate transport via ABC system (periplasm), EC 3.6.3.29
   ATP [cytosol] + H2O [cytosol] + Molybdate [periplasm] -> ADP [cytosol] + H+ [cytosol] + Molybdate [cytosol] + Phosphate [cytosol]

9. Sodium transport out via proton antiport (cytoplasm to periplasm)
   Sodium [cytosol] + H+ [periplasm] -> H+ [cytosol] + Sodium [periplasm]
   Genes: WP_088771783.1 or WP_088772024.1 or WP_088773210.1 or WP_088773411.1

10. Ammonia reversible transport (periplasm)
   Ammonium [periplasm] <-> Ammonium [cytosol]
   Genes: none (spontaneous)

11. Phosphate reversible transport via symport (periplasm)
   H+ [periplasm] + Phosphate [periplasm] <-> H+ [cytosol] + Phosphate [cytosol]
   Genes: WP_088771679.1

12. Sulfate transport in via proton symport (periplasm to cytoplasm)
   H+ [periplasm] + Sulfate [periplasm] -> H+ [cytosol] + Sulfate [cytosol]

13. Zinc (Zn+2) ABC transporter, efflux (periplasm), EC 3.6.3.5
   ATP [cytosol] + H2O [cytosol] + Zinc [cytosol] -> ADP [cytosol] + H+ [cytosol] + Phosphate [cytosol] + Zinc [periplasm]
   Genes: WP_088773131.1

14. Potassium transport in via proton symport (periplasm)
   H+ [periplasm] + Potassium [periplasm] -> H+ [cytosol] + Potassium [cytosol]
   Genes: WP_088772486.1 or WP_088772638.1 or (WP_088772486.1 and WP_088773194.1)

15. Potassium transport out via proton antiport (periplasm)
   Potassium [cytosol] + H+ [periplasm] -> H+ [cytosol] + Potassium [periplasm]
   Genes: WP_088773210.1 or WP_088773411.1